Iron-sulfur cluster biosynthesis in Acetomicrobium hydrogeniformans ATCC BAA-1850

Class: Cofactor biosynthesis. Proteins placed by automatic annotation (unreviewed entries).

Member: cysteine desulfurase (EC 2.8.1.7). Genes: iscS (HMPREF1705_03719, A0A0T5XA27)
  (sulfur carrier)-H + L-cysteine = (sulfur carrier)-SH + L-alanine [RHEA:43892]
